2021364.4 (emmamglass/bacterialvaginosis_interactions): Selenocompound metabolism
Organism: Bifidobacteriaceae bacterium N170
4 reactions and 12 genes.
The model file names no subsystems; reactions are grouped by the subsystem or pathway that their identifiers have in BiGG, VMH, KEGG or MetaCyc, so a group may be only a fragment of its pathway.
The model names genes by KEGG entries, such as azt:TSH58p_03810. These are probably homologs, not this organism's own genes.

1. ATP:selenate adenylyltransferase (rxn23129_c), EC 2.7.7.4
   Selenate + ATP <-> PPi + Adenylylselenate  (cytosol)
   Genes: azt:TSH58p_03810 or gak:X907_0578 or rpe:RPE_1761 or rpd:RPD_1153 or abq:ABAZ39_06030 or pmob:HG718_01310

2. 5-methyltetrahydropteroyltri-L-glutamate:L-selenohomocysteine Se-methyltransferase (rxn16206_c), EC 2.1.1.13, 2.1.1.14
   Selenohomocysteine + 5-Methyltetrahydropteroyltri-L-glutamate <-> Tetrahydropteroyltri-L-glutamate + Selenomethionine  (cytosol)
   Genes: gvg:HMPREF0421_20744 or daa:AKL17_2636

3. Hydrogen selenide:NADP+ oxidoreductase (rxn32752_c), EC 1.8.1.-, 1.8.1.9
   Selenite + 3 NADPH + 4 H+ <-> Selenide + 3 H2O + 3 NADP  (cytosol)
   Genes: cmr:Cycma_1744 or tsm:ASU32_13775 or gvg:HMPREF0421_20118 or psyh:D0S48_18060

4. methaneselenol:NADP+ oxidoreductase (rxn16213_c), EC 1.8.1.9
   Methylselenic acid + 2 NADPH + 3 H+ <-> Methaneselenol + 2 H2O + 2 NADP  (cytosol)
   Genes: cmr:Cycma_1744 or tsm:ASU32_13775 or gvg:HMPREF0421_20118 or psyh:D0S48_18060